Mycobactin biosynthesis in Streptomyces wuyuanensis

Class: Siderophore biosynthesis. Proteins placed by automatic annotation (unreviewed entries).

Other members. Genes: SAMN05444921_10151 (A0A1G9MF07), SAMN05444921_102275 (A0A1G9P3E6), SAMN05444921_107190 (A0A1G9SRW2)
